A KEGG organism pathway
Organism: Pseudoglutamicibacter albus (Prokaryotes > Bacteria > Actinomycetota > Pseudoglutamicibacter)
Derived from the reference map by orthology, which does not show that the pathway is active here.
Only part of this genome's gene assignments is listed here.

[Genes]
- rplA (CJ193_007215): large subunit ribosomal protein L1 [K02863]
- rplJ (CJ193_007225): large subunit ribosomal protein L10 [K02864]
- rplK (CJ193_007210): large subunit ribosomal protein L11 [K02867]
- rplN (CJ193_007325): large subunit ribosomal protein L14 [K02874]
- rplO (CJ193_007365): large subunit ribosomal protein L15 [K02876]
- rplP (CJ193_007310): large subunit ribosomal protein L16 [K02878]
- rplQ (CJ193_007410): large subunit ribosomal protein L17 [K02879]
- rplR (CJ193_007350): large subunit ribosomal protein L18 [K02881]
- rplT (CJ193_002160): large subunit ribosomal protein L20 [K02887]
- rplU (CJ193_000460): large subunit ribosomal protein L21 [K02888]
- rplV (CJ193_007300): large subunit ribosomal protein L22 [K02890]
- rplW (CJ193_007285): large subunit ribosomal protein L23 [K02892]
- rplX (CJ193_007330): large subunit ribosomal protein L24 [K02895]
- CJ193_002780: 50S ribosomal protein L25/general stress protein Ctc [K02897]
- rpmA (CJ193_000465): large subunit ribosomal protein L27 [K02899]
- rpmB (CJ193_006300): large subunit ribosomal protein L28 [K02902]
- rpmC (CJ193_007315): large subunit ribosomal protein L29 [K02904]
- rplC (CJ193_007275): large subunit ribosomal protein L3 [K02906]
- rpmD (CJ193_007360): large subunit ribosomal protein L30 [K02907]
- rpmF (CJ193_009600): large subunit ribosomal protein L32 [K02911]
- rpmG (CJ193_006305): large subunit ribosomal protein L33 [K02913]
- rpmH (CJ193_005350): large subunit ribosomal protein L34 [K02914]
- rpmI (CJ193_002165): large subunit ribosomal protein L35 [K02916]
- rpmJ (CJ193_007390): large subunit ribosomal protein L36 [K02919]
- rplD (CJ193_007280): large subunit ribosomal protein L4 [K02926]
- rplE (CJ193_007335): large subunit ribosomal protein L5 [K02931]
- rplL (CJ193_007230): large subunit ribosomal protein L7/L12 [K02935]
- rplI (CJ193_005485): large subunit ribosomal protein L9 [K02939]
- rpsA (CJ193_001500): small subunit ribosomal protein S1 [K02945]
- rpsK (CJ193_007400): small subunit ribosomal protein S11 [K02948]
- rpsL (CJ193_007250): small subunit ribosomal protein S12 [K02950]
- rpsM (CJ193_007395): small subunit ribosomal protein S13 [K02952]
- rpsN (CJ193_006310): small subunit ribosomal protein S14 [K02954]
- rpsO (CJ193_002345): small subunit ribosomal protein S15 [K02956]
- rpsP (CJ193_000015): small subunit ribosomal protein S16 [K02959]
- rpsQ (CJ193_007320): small subunit ribosomal protein S17 [K02961]
- rpsR (CJ193_005480): small subunit ribosomal protein S18 [K02963]
- rpsS (CJ193_007295): small subunit ribosomal protein S19 [K02965]
- rpsB (CJ193_002465): small subunit ribosomal protein S2 [K02967]
- rpsC (CJ193_007305): small subunit ribosomal protein S3 [K02982]
- rpsD (CJ193_000645): small subunit ribosomal protein S4 [K02986]
- rpsE (CJ193_007355): small subunit ribosomal protein S5 [K02988]
- rpsF (CJ193_005470): small subunit ribosomal protein S6 [K02990]
- rpsG (CJ193_007255): small subunit ribosomal protein S7 [K02992]
- rpsH (CJ193_007340): small subunit ribosomal protein S8 [K02994]
- rpsI (CJ193_007430): small subunit ribosomal protein S9 [K02996]

Name of this pathway: Ribosome - Pseudoglutamicibacter albus
KEGG pathway palu03010
Class: Genetic Information Processing > Translation
